# C5-Branched dibasic acid metabolism - Rhizobium ruizarguesonis
KEGG pathway rrg00660
Organism: Rhizobium ruizarguesonis (Prokaryotes > Bacteria > Alphaproteobacteria > Rhizobium)
The steps and any description are KEGG's general ones. This genome's genes are matched to them by orthology.
Class: Metabolism > Carbohydrate metabolism

[Isoleucine biosynthesis, pyruvate => 2-oxobutanoate (module M00535, partly present)]
1) Pyruvate => (R)-2-Methylmalate. Reaction R07399. No gene is listed for this step.
2) (R)-2-Methylmalate <=> 2-Methylmaleate. (R)-2-Methylmalate <=> 2-Methylmaleate + H2O (R03896, EC 4.2.1.35). Catalysed by 3-isopropylmalate/(R)-2-methylmalate dehydratase large subunit: leuC (J3P73_23530); 3-isopropylmalate/(R)-2-methylmalate dehydratase small subunit: leuD (J3P73_24355), J3P73_26430.
3) 2-Methylmaleate <=> D-erythro-3-Methylmalate. 2-Methylmaleate + H2O <=> D-erythro-3-Methylmalate (R03898, EC 4.2.1.35). Catalysed by 3-isopropylmalate/(R)-2-methylmalate dehydratase large subunit: leuC; 3-isopropylmalate/(R)-2-methylmalate dehydratase small subunit: leuD, J3P73_26430.
4) D-erythro-3-Methylmalate <=> 2-Oxobutanoate. 2-Oxobutanoate + CO2 + NADH + H+ <=> D-erythro-3-Methylmalate + NAD+ (R00994, EC 1.1.1.85). Catalysed by 3-isopropylmalate dehydrogenase: leuB (J3P73_24365).

[Further reactions]
  Pyruvate => Parapyruvate. Parapyruvate <=> 2 Pyruvate (R00008, EC 4.1.3.17). Catalysed by 4-hydroxy-4-methyl-2-oxoglutarate aldolase: J3P73_33970.
  Pyruvate => (S)-2-Acetolactate. (S)-2-Acetolactate + CO2 <=> 2 Pyruvate (R00226, EC 2.2.1.6). Catalysed by acetolactate synthase I/II/III large subunit: J3P73_04545, ilvB (J3P73_12445), J3P73_16575, J3P73_17055, J3P73_26125, J3P73_27535; acetolactate synthase I/III small subunit: ilvN (J3P73_16570).
  Itaconate <=> Itaconyl-CoA. ATP + Itaconate + CoA <=> ADP + Orthophosphate + Itaconyl-CoA (R02404, EC 6.2.1.5). Catalysed by succinyl-CoA synthetase alpha subunit: sucD (J3P73_22960); succinyl-CoA synthetase beta subunit: sucC (J3P73_22970).
